Galactose metabolism in Amycolatopsis saalfeldensis DSM 44993
Subsystem of EMBL GEMs Amycolatopsis saalfeldensis DSM 44993, a genome-scale metabolic model of Amycolatopsis saalfeldensis DSM 44993. It holds 4 reactions and 3 genes.
The model file names no subsystems; reactions are grouped by the subsystem or pathway that their identifiers have in BiGG, VMH, KEGG or MetaCyc, so a group may be only a fragment of its pathway.

1. Galactose 1 phosphate uridylyltransferase, EC 2.7.7.64
   Alpha-D-Galactose 1-phosphate + H+ + UTP ⇌ Diphosphate + UDPgalactose  (cytosol)
   Genes: WP_091617465.1

2. Raffinose galactohydrolase, EC 3.2.1.22
   H2O + Raffinose → D-Galactose + Sucrose  (cytosol)
   Genes: WP_091625175.1

3. Beta-glucuronidase (tryptophanyl)
   H2O + Tryptophanyl-beta-D-glucuronide → D-Glucuronate + H+ + L-Tryptophan  (cytosol)
   Genes: WP_091627491.1

4. Glucuronosyltransferase (tryptophanyl)
   L-Tryptophan + UDP-D-glucuronate ⇌ UDP + Tryptophanyl-beta-D-glucuronide  (cytosol)

Genes: WP_091617465.1, WP_091627491.1, WP_091625175.1